CD151
Organism: Canis lupus familiaris

Ligands in cell-cell communication lists:
- MMP7: listed by ConnectomeDB2025; inferred from the human pair; PMID 16200075